Organism: Arabidopsis thaliana
Source: MapMan bin assignment (MapMan store resource 532)

UDP-glycosyltransferase (7):
AT3G21790, AT4G15260, HYR1, UGT71B1, UGT71B5, UGT71B6, UGT71B8

Hydroxylase (4):
- CYP707A1 (cytochrome P450, family 707, subfamily A, polypeptide 1)
- CYP707A2 (cytochrome P450, family 707, subfamily A, polypeptide 2)
- CYP707A3 (cytochrome P450, family 707, subfamily A, polypeptide 3)
- CYP707A4 (cytochrome P450, family 707, subfamily A, polypeptide 4)

MapMan bin: Phytohormone action > abscisic acid > conjugation and degradation
Identifier: 11.1.3
Parent bin: Phytohormone action > abscisic acid
Child terms with annotated genes: Phytohormone action > abscisic acid > conjugation and degradation > abscisic acid UDP-glycosyltransferase (UGT71B) (7); Phytohormone action > abscisic acid > conjugation and degradation > abscisic acid hydroxylase (CYP707A) (4)
